# Valine, leucine and isoleucine biosynthesis - Flavobacterium cyclinae
KEGG pathway fcc00290
Organism: Flavobacterium cyclinae (Prokaryotes > Bacteria > Bacteroidota > Flavobacterium)
Genes are placed on KEGG's reference pathway by orthology. The organism may not use every step.
Class: Metabolism > Amino acid metabolism

Isoleucine biosynthesis, threonine => 2-oxobutanoate => isoleucine (module M00570, complete in this genome)
1. L-Threonine => 2-Oxobutanoate. L-Threonine <=> 2-Oxobutanoate + Ammonia (R00996, EC 4.3.1.19). Catalysed by threonine dehydratase: ilvA (LOS86_06575).
2. 2-Oxobutanoate => (S)-2-Aceto-2-hydroxybutanoate. Pyruvate + 2-Oxobutanoate <=> (S)-2-Aceto-2-hydroxybutanoate + CO2 (R08648, EC 2.2.1.6). Catalysed by acetolactate synthase I/II/III large subunit: ilvB (LOS86_06560).
3. (S)-2-Aceto-2-hydroxybutanoate <=> (R)-3-Hydroxy-3-methyl-2-oxopentanoate (R05069, EC 1.1.1.86). Catalysed by ketol-acid reductoisomerase: ilvC (LOS86_06570).
4. (R)-3-Hydroxy-3-methyl-2-oxopentanoate <=> (R)-2,3-Dihydroxy-3-methylpentanoate. (R)-2,3-Dihydroxy-3-methylpentanoate + NADP+ <=> (R)-3-Hydroxy-3-methyl-2-oxopentanoate + NADPH + H+ (R05068, EC 1.1.1.86). Catalysed by ketol-acid reductoisomerase: ilvC.
5. (R)-2,3-Dihydroxy-3-methylpentanoate => (S)-3-Methyl-2-oxopentanoic acid. (R)-2,3-Dihydroxy-3-methylpentanoate <=> (S)-3-Methyl-2-oxopentanoic acid + H2O (R05070, EC 4.2.1.9). Catalysed by dihydroxy-acid dehydratase: ilvD (LOS86_06555).
6. (S)-3-Methyl-2-oxopentanoic acid => L-Isoleucine. L-Isoleucine + 2-Oxoglutarate <=> (S)-3-Methyl-2-oxopentanoic acid + L-Glutamate (R02199, EC 2.6.1.42). Catalysed by branched-chain amino acid aminotransferase: LOS86_06550, LOS86_09040, LOS86_04255.

Valine/isoleucine biosynthesis, pyruvate => valine / 2-oxobutanoate => isoleucine (module M00019, partly present)
1. Pyruvate => (S)-2-Acetolactate. (S)-2-Acetolactate + CO2 <=> 2 Pyruvate (R00226, EC 2.2.1.6). Catalysed by acetolactate synthase I/II/III large subunit: ilvB.
2. (S)-2-Acetolactate <=> 3-Hydroxy-3-methyl-2-oxobutanoic acid (R05071, EC 1.1.1.86). Catalysed by ketol-acid reductoisomerase: ilvC.
3. 3-Hydroxy-3-methyl-2-oxobutanoic acid <=> (R)-2,3-Dihydroxy-3-methylbutanoate. (R)-2,3-Dihydroxy-3-methylbutanoate + NADP+ <=> 3-Hydroxy-3-methyl-2-oxobutanoic acid + NADPH + H+ (R04440, EC 1.1.1.86). Catalysed by ketol-acid reductoisomerase: ilvC.
  Alternative to steps 2-3: (S)-2-Acetolactate => (R)-2,3-Dihydroxy-3-methylbutanoate. (R)-2,3-Dihydroxy-3-methylbutanoate + NADP+ <=> (S)-2-Acetolactate + NADPH + H+ (R04439, EC 1.1.1.86). Catalysed by ketol-acid reductoisomerase: ilvC.
4. (R)-2,3-Dihydroxy-3-methylbutanoate => 3-Methyl-2-oxobutanoic acid. (R)-2,3-Dihydroxy-3-methylbutanoate <=> 3-Methyl-2-oxobutanoic acid + H2O (R04441, EC 4.2.1.9). Catalysed by dihydroxy-acid dehydratase: ilvD.
5. 3-Methyl-2-oxobutanoic acid => L-Valine. L-Valine + 2-Oxoglutarate <=> 3-Methyl-2-oxobutanoic acid + L-Glutamate (R01214, EC 2.6.1.42). Catalysed by branched-chain amino acid aminotransferase: LOS86_06550, LOS86_09040, LOS86_04255.
6. New starting compound: 2-Oxobutanoate => (S)-2-Aceto-2-hydroxybutanoate. Reaction R08648 (ilvB), as in step 2 of module M00570.
7. (S)-2-Aceto-2-hydroxybutanoate <=> (R)-3-Hydroxy-3-methyl-2-oxopentanoate. Reaction R05069 (ilvC), as in step 3 of module M00570.
8. (R)-3-Hydroxy-3-methyl-2-oxopentanoate <=> (R)-2,3-Dihydroxy-3-methylpentanoate. Reaction R05068 (ilvC), as in step 4 of module M00570.
9. (R)-2,3-Dihydroxy-3-methylpentanoate => (S)-3-Methyl-2-oxopentanoic acid. Reaction R05070 (ilvD), as in step 5 of module M00570.
10. (S)-3-Methyl-2-oxopentanoic acid => L-Isoleucine. Reaction R02199 (LOS86_06550, LOS86_09040, LOS86_04255), as in step 6 of module M00570.

Further reactions
  3-Methyl-2-oxobutanoic acid => L-Valine. L-Valine + H2O + NAD+ <=> 3-Methyl-2-oxobutanoic acid + Ammonia + NADH + H+ (R01434, EC 1.4.1.9). Catalysed by leucine dehydrogenase: LOS86_08555.
  (S)-3-Methyl-2-oxopentanoic acid => L-Isoleucine. L-Isoleucine + NAD+ + H2O <=> (S)-3-Methyl-2-oxopentanoic acid + Ammonia + NADH + H+ (R02196, EC 1.4.1.9). Catalysed by leucine dehydrogenase: LOS86_08555.
  L-Leucine <=> 4-Methyl-2-oxopentanoate. L-Leucine + H2O + NAD+ <=> 4-Methyl-2-oxopentanoate + Ammonia + NADH + H+ (R01088, EC 1.4.1.9). Catalysed by leucine dehydrogenase: LOS86_08555.
  L-Leucine <=> 4-Methyl-2-oxopentanoate. L-Leucine + 2-Oxoglutarate <=> 4-Methyl-2-oxopentanoate + L-Glutamate (R01090, EC 2.6.1.42). Catalysed by branched-chain amino acid aminotransferase: LOS86_06550, LOS86_09040, LOS86_04255.

Modules complete in this genome
  Isoleucine biosynthesis, threonine => 2-oxobutanoate => isoleucine (M00570)
